Pnalgiovense (Penicillium-GEMs): homolactic fermentation
Organism: Penicillium nalgiovense
10 reactions and 10 genes.
The model file names no subsystems; reactions are grouped by the subsystem or pathway that their identifiers have in BiGG, VMH, KEGG or MetaCyc, so a group may be only a fragment of its pathway.

1. no name ENZRXN-13949 (L-LACTATE-DEHYDROGENASE-RXN)
   pyruvate + NADH + H+ => NAD+ + (S)-lactate  (CCO-CYTOSOL)
   Genes: PENSP3T00000007731

2. D-glucose-6-phosphate aldose-ketose-isomerase (PGLUCISOM-RXN)
   D-glucopyranose 6-phosphate <=> beta-D-fructofuranose 6-phosphate  (CCO-CYTOSOL)
   Genes: PENSP3T00000003146

3. no name ENZRXN-13679 (6PFRUCTPHOS-RXN)
   ATP + beta-D-fructofuranose 6-phosphate => H+ + ADP + fructose 1,6-bisphosphate  (CCO-CYTOSOL)
   Genes: PENSP3T00000007483

4. no name ENZRXN-13905 (F16ALDOLASE-RXN)
   fructose 1,6-bisphosphate <=> D-glyceraldehyde 3-phosphate + glycerone phosphate  (CCO-CYTOSOL)
   Genes: PENSP3T00000000757

5. no name ENZRXN-13908 (TRIOSEPISOMERIZATION-RXN)
   D-glyceraldehyde 3-phosphate <=> glycerone phosphate  (CCO-CYTOSOL)
   Genes: PENSP3T00000010125

6. no name ENZRXN66-2375 (GAPOXNPHOSPHN-RXN)
   D-glyceraldehyde 3-phosphate + NAD+ + phosphate <=> H+ + 1,3-bisphospho-D-glycerate + NADH  (CCO-CYTOSOL)
   Genes: PENSP3T00000000772

7. no name PHOSGLYCPHOS-ENZRXN (PHOSGLYPHOS-RXN)
   ATP + 3-phospho-D-glycerate <=> 1,3-bisphospho-D-glycerate + ADP  (CCO-CYTOSOL)
   Genes: PENSP3T00000000704

8. no name ENZRXN-13911 (2PGADEHYDRAT-RXN)
   2-phospho-D-glycerate <=> phosphoenolpyruvate + H2O  (CCO-CYTOSOL)
   Genes: PENSP3T00000001359

9. no name ENZRXN66-2024 (PEPDEPHOS-RXN)
   pyruvate + ATP <=> phosphoenolpyruvate + H+ + ADP  (CCO-CYTOSOL)
   Genes: PENSP3T00000011009

10. no name ENZRXN-5065 (3PGAREARR-RXN)
   2-phospho-D-glycerate <=> 3-phospho-D-glycerate  (CCO-CYTOSOL)
   Genes: PENSP3T00000002428

Genes: PENSP3T00000000772, PENSP3T00000007483, PENSP3T00000010125, PENSP3T00000007731, PENSP3T00000003146, PENSP3T00000001359, PENSP3T00000011009, PENSP3T00000000704, PENSP3T00000000757, PENSP3T00000002428